# Methane metabolism - Acinetobacter tandoii
KEGG pathway atn00680
Organism: Acinetobacter tandoii (Prokaryotes > Bacteria > other Gammaproteobacteria > Acinetobacter)
The steps and any description are KEGG's general ones. This genome's genes are matched to them by orthology.
Class: Metabolism > Energy metabolism

Serine biosynthesis, glycerate-3P => serine (module M00020, complete in this genome):
1. 3-Phospho-D-glycerate => 3-Phosphonooxypyruvate. 3-Phospho-D-glycerate + NAD+ <=> 3-Phosphonooxypyruvate + NADH + H+ (R01513, EC 1.1.1.95). Catalysed by D-3-phosphoglycerate dehydrogenase / 2-oxoglutarate reductase: serA (FM020_00750).
2. 3-Phosphonooxypyruvate => O-Phospho-L-serine. O-Phospho-L-serine + 2-Oxoglutarate <=> 3-Phosphonooxypyruvate + L-Glutamate (R04173, EC 2.6.1.52). Catalysed by phosphoserine aminotransferase: serC (FM020_11130).
3. O-Phospho-L-serine => L-Serine. O-Phospho-L-serine + H2O <=> L-Serine + Orthophosphate (R00582, EC 3.1.3.3). Catalysed by phosphoserine phosphatase: serB (FM020_16330); phosphoserine / homoserine phosphotransferase: thrH (FM020_12685).

Formaldehyde assimilation, serine pathway (module M00346, partly present):
1. Glycine => L-Serine. 5,10-Methylenetetrahydrofolate + Glycine + H2O <=> Tetrahydrofolate + L-Serine (R00945, EC 2.1.2.1). Catalysed by glycine hydroxymethyltransferase: FM020_10690.
2. L-Serine => Hydroxypyruvate. Reaction R00588. No gene is listed for this step.
3. Hydroxypyruvate => D-Glycerate. D-Glycerate + NAD+ <=> Hydroxypyruvate + NADH + H+ (R01388, EC 1.1.1.29). Catalysed by glycerate dehydrogenase: FM020_05715, FM020_14110.
4. D-Glycerate => 2-Phospho-D-glycerate. Reaction R08572. No gene is listed for this step.
5. 2-Phospho-D-glycerate <=> Phosphoenolpyruvate. 2-Phospho-D-glycerate <=> Phosphoenolpyruvate + H2O (R00658, EC 4.2.1.11). Catalysed by enolase 1/2/3: FM020_08880.
6. Phosphoenolpyruvate => Oxaloacetate. Orthophosphate + Oxaloacetate <=> H2O + Phosphoenolpyruvate + CO2 (R00345, EC 4.1.1.31). Catalysed by phosphoenolpyruvate carboxylase: FM020_16145.
7. Oxaloacetate => (S)-Malate. (S)-Malate + NAD+ <=> Oxaloacetate + NADH + H+ (R00342, EC 1.1.1.37). Catalysed by malate dehydrogenase: FM020_01365.
8. (S)-Malate => L-Malyl-CoA. Reaction R01256. No gene is listed for this step.
9. L-Malyl-CoA => Glyoxylate. Reaction R00473. No gene is listed for this step.
10. Glyoxylate => Glycine. Reaction R00588. No gene is listed for this step.

Formaldehyde assimilation, xylulose monophosphate pathway (module M00344, partly present):
1. Formaldehyde => Glycerone. Reaction R01440. No gene is listed for this step.
2. Glycerone => Glycerone phosphate. Reaction R01011. No gene is listed for this step.
3. Glycerone phosphate <=> D-Fructose 1,6-bisphosphate. D-Fructose 1,6-bisphosphate <=> Glycerone phosphate + D-Glyceraldehyde 3-phosphate (R01068, EC 4.1.2.13). Catalysed by fructose-bisphosphate aldolase, class II: FM020_07330.
4. D-Fructose 1,6-bisphosphate => D-Fructose 6-phosphate. D-Fructose 1,6-bisphosphate + H2O <=> D-Fructose 6-phosphate + Orthophosphate (R00762, EC 3.1.3.11). Catalysed by fructose-1,6-bisphosphatase I: FM020_11025.

Further reactions:
* Acetate <=> Acetyl phosphate. ATP + Acetate <=> ADP + Acetyl phosphate (R00315, EC 2.7.2.1). Catalysed by acetate kinase: FM020_13455.
* Acetyl phosphate <=> Acetyl-CoA. Acetyl-CoA + Orthophosphate <=> CoA + Acetyl phosphate (R00230, EC 2.3.1.8). Catalysed by phosphate acetyltransferase: FM020_13460.
* Acetate <=> Acetyl-CoA. ATP + Acetate + CoA <=> AMP + Diphosphate + Acetyl-CoA (R00235, EC 6.2.1.1). Catalysed by acetyl-CoA synthetase: acs (FM020_00005), FM020_00230, FM020_07030.
* (2R)-3-Sulfolactate => 3-Sulfopyruvate. (2R)-3-Sulfolactate + NAD+ <=> 3-Sulfopyruvate + NADH + H+ (R07136, EC 1.1.1.37). Catalysed by malate dehydrogenase: FM020_01365.
* L-Serine => 5,10-Methylenetetrahydromethanopterin. L-Serine + 5,6,7,8-Tetrahydromethanopterin <=> 5,10-Methylenetetrahydromethanopterin + Glycine + H2O (R09099, EC 2.1.2.1). Catalysed by glycine hydroxymethyltransferase: FM020_10690.
* 2-Phospho-D-glycerate <=> 3-Phospho-D-glycerate (R01518, EC 5.4.2.12). Catalysed by 2,3-bisphosphoglycerate-independent phosphoglycerate mutase: FM020_14895.
* Pyruvate => Phosphoenolpyruvate. ATP + Pyruvate + H2O <=> AMP + Phosphoenolpyruvate + Orthophosphate (R00199, EC 2.7.9.2). Catalysed by pyruvate, water dikinase: ppsA (FM020_06965).
* Formaldehyde <=> S-(Hydroxymethyl)glutathione. Glutathione + Formaldehyde <=> S-(Hydroxymethyl)glutathione (R06982, EC 4.4.1.22). Catalysed by S-(hydroxymethyl)glutathione synthase: gfa (FM020_06240).
* S-(Hydroxymethyl)glutathione => S-Formylglutathione. S-(Hydroxymethyl)glutathione + NAD+ <=> S-Formylglutathione + NADH + H+ (R06983, EC 1.1.1.284). Catalysed by S-(hydroxymethyl)glutathione dehydrogenase / alcohol dehydrogenase: FM020_06235, FM020_06525.
* S-Formylglutathione => Formate. S-Formylglutathione + H2O <=> Formate + Glutathione (R00527, EC 3.1.2.12). Catalysed by S-formylglutathione hydrolase: fghA (FM020_02390), fghA (FM020_06245).

Modules complete in this genome:
* Serine biosynthesis, glycerate-3P => serine (M00020)
